Organism: Acer truncatum
Source: MapMan bin assignment (PLAZA 5.0)

Triacylglycerol lipase activities (18):
Atru.chr1.1268, Atru.chr1.1700, Atru.chr1.4177, Atru.chr1.4178, Atru.chr10.1964, Atru.chr11.104, Atru.chr12.569, Atru.chr12.570, Atru.chr13.708, Atru.chr13.709, Atru.chr3.314, Atru.chr3.315, Atru.chr3.316, Atru.chr3.321, Atru.chr5.1145, Atru.chr5.2514, Atru.chr6.2536, Atru.chr6.830

Phospholipase activities (42):
Atru.chr1.2993, Atru.chr1.3675, Atru.chr10.1046, Atru.chr10.1047, Atru.chr10.1702, Atru.chr10.1703, Atru.chr10.2177, Atru.chr10.2178, Atru.chr10.650, Atru.chr12.741, Atru.chr12.763, Atru.chr13.2487, Atru.chr13.2489, Atru.chr13.2501, Atru.chr13.2636, Atru.chr2.112, Atru.chr2.1712, Atru.chr2.2293, Atru.chr3.1665, Atru.chr3.2683, Atru.chr3.2896, Atru.chr3.3868, Atru.chr3.408, Atru.chr3.409, Atru.chr3.4230,
Atru.chr3.912, Atru.chr4.2918, Atru.chr5.1038, Atru.chr5.124, Atru.chr5.125, Atru.chr5.1444, Atru.chr5.1575, Atru.chr5.379, Atru.chr5.649, Atru.chr6.1810, Atru.chr6.2774, Atru.chr6.2818, Atru.chr6.685, Atru.chr7.1143, Atru.chr7.2420, Atru.chr9.1240, Atru.chr9.1511

Fatty acid (27):
Atru.chr12.500, Atru.chr12.502, Atru.chr6.3180, Atru.chr12.501, Atru.chr1.2256, Atru.chr11.132, Atru.chr6.2845, Atru.chr7.1369, Atru.chr3.905, Atru.chr5.1871, Atru.chr11.2394, Atru.chr8.2601, Atru.chr6.1994, Atru.chr13.181, Atru.chr3.1100, Atru.chr6.3161, Atru.chr4.2135, Atru.chr4.2506, Atru.chr9.1027_Atru.chr9.1028, Atru.chr2.3419, Atru.chr10.457, Atru.chr6.3182, Atru.chr13.183, Atru.chr4.128, Atru.chr4.2905,
Atru.chr6.3557, Atru.chr4.1777

Glycerol (6):
Atru.chr1.1231, Atru.chr7.624, Atru.chr11.2558, Atru.chr12.838, Atru.chr1.1232, Atru.chr1.2868

Sphingolipid (14):
Atru.BG.292.p Atru.chr1.2474 Atru.chr10.1229 Atru.chr10.1230 Atru.chr10.2000 Atru.chr11.2357 Atru.chr13.171 Atru.chr13.2483 Atru.chr13.2485 Atru.chr3.4051 Atru.chr4.1617 Atru.chr4.1741 Atru.chr6.388 Atru.chr8.2131

MapMan bin: Lipid metabolism > lipid degradation
Identifier: 5.7
Parent bin: Lipid metabolism
Child terms with annotated genes: Lipid metabolism > lipid degradation > triacylglycerol lipase activities (18); Lipid metabolism > lipid degradation > phospholipase activities (42); Lipid metabolism > lipid degradation > fatty acid degradation (27); Lipid metabolism > lipid degradation > glycerol metabolism (6); Lipid metabolism > lipid degradation > sphingolipid degradation (14)
